Organism: Claveliimonas bilis c-25, genome GCF_020892095.1 (Clostridia); 1 of 5 orthologous groups of one pathway present.

- Lpd, Dihydrolipoyl dehydrogenase (COG1249; EC 1.8.1.4): EUBC25_RS01125 (WP_230106425.1, 645 aa), EUBC25_RS09425 (WP_230105238.1, 476 aa), EUBC25_RS12030 (WP_230105723.1, 666 aa), EUBC25_RS12785 (WP_230105868.1, 663 aa), EUBC25_RS12985 (WP_230105905.1, 641 aa)
  N(6)-[(R)-dihydrolipoyl]-L-lysyl-[protein] + NAD(+) = N(6)-[(R)-lipoyl]-L-lysyl-[protein] + NADH + H(+)
Not found in this genome: GcvP1 (COG0403), GcvP2 (COG1003), GcvT (COG0404), GcvH (COG0509)

Pathway or system: Glycine cleavage.
